Secondary metabolism > phenolics > p-coumaroyl-CoA biosynthesis
Cenchrus purpureus, MapMan bin assignment (PLAZA 5.0)

Identifier: 9.2.1
Parent bin: Secondary metabolism > phenolics
Child terms with annotated genes: Secondary metabolism > phenolics > p-coumaroyl-CoA biosynthesis > phenylalanine ammonia lyase activity (31); Secondary metabolism > phenolics > p-coumaroyl-CoA biosynthesis > cinnamate 4-hydroxylase (C4H) (3); Secondary metabolism > phenolics > p-coumaroyl-CoA biosynthesis > p-coumarate:CoA ligase (4CL) (10)

Secondary metabolism > phenolics > p-coumaroyl-CoA biosynthesis > phenylalanine ammonia lyase activity (31):
GWHGAORA059900 GWHGAORA015808 GWHGAORA017952 GWHGAORA022264 GWHGAORA064340 GWHGAORA015809 GWHGAORA024556 GWHGAORA022232 GWHGAORA024558 GWHGAORA062342 GWHGAORA015784 GWHGAORA059905 GWHGAORA022265 GWHGAORA022261 GWHGAORA011506 GWHGAORA022259 GWHGAORA022228 GWHGAORA062343 GWHGAORA059903 GWHGAORA054616 GWHGAORA024557 GWHGAORA022229 GWHGAORA024555 GWHGAORA056881 GWHGAORA052490
GWHGAORA059470 GWHGAORA029629 GWHGAORA059902 GWHGAORA036666 GWHGAORA026353 GWHGAORA059901

Secondary metabolism > phenolics > p-coumaroyl-CoA biosynthesis > cinnamate 4-hydroxylase (C4H) (3):
- GWHGAORA002574
- GWHGAORA031158
- GWHGAORA037525

Secondary metabolism > phenolics > p-coumaroyl-CoA biosynthesis > p-coumarate:CoA ligase (4CL) (10):
GWHGAORA012501 GWHGAORA029247 GWHGAORA036209 GWHGAORA058528 GWHGAORA029241 GWHGAORA001993 GWHGAORA001987 GWHGAORA057222 GWHGAORA060341 GWHGAORA015552
